Tetrahydrofolate interconversion in Pseudomonas frederiksbergensis

Class: One-carbon metabolism. Proteins placed by automatic annotation (unreviewed entries).

Member: glycine hydroxymethyltransferase (EC 2.1.2.1). Genes: glyA (BLL42_15990, A0A1J0EMV4), glyA (BLL42_17310, A0A1J0EMV8), glyA (BK666_22075, A0A423JYQ5), glyA (BK666_08040, A0A423KA37)
  (6R)-5,10-methylene-5,6,7,8-tetrahydrofolate + glycine + H2O = (6S)-5,6,7,8-tetrahydrofolate + L-serine [RHEA:15481]
Member: methylenetetrahydrofolate reductase (NADH) (EC 1.5.1.54); methylenetetrahydrofolate reductase [NAD(P)H] (EC 1.5.1.20). Genes: BLL42_16125 (A0A1J0EMY5), BK666_26555 (A0A423JRC2)
  (6S)-5-methyl-5,6,7,8-tetrahydrofolate + NAD(+) = (6R)-5,10-methylene-5,6,7,8-tetrahydrofolate + NADH + H(+) [RHEA:19821]
Member: methylenetetrahydrofolate dehydrogenase (NADP(+)) (EC 1.5.1.5); methenyltetrahydrofolate cyclohydrolase (EC 3.5.4.9). Genes: folD (BLL42_23050, A0A1J0ER16), folD (BK666_21350, A0A423K040)
  (6R)-5,10-methylene-5,6,7,8-tetrahydrofolate + NADP(+) = (6R)-5,10-methenyltetrahydrofolate + NADPH [RHEA:22812]
  (6R)-5,10-methenyltetrahydrofolate + H2O = (6R)-10-formyltetrahydrofolate + H(+) [RHEA:23700]
Member: methenyltetrahydrofolate cyclohydrolase (EC 3.5.4.9); methylenetetrahydrofolate dehydrogenase (NADP(+)) (EC 1.5.1.5). Genes: folD (BK666_23300, A0A423JW91)
  (6R)-5,10-methenyltetrahydrofolate + H2O = (6R)-10-formyltetrahydrofolate + H(+) [RHEA:23700]
  (6R)-5,10-methylene-5,6,7,8-tetrahydrofolate + NADP(+) = (6R)-5,10-methenyltetrahydrofolate + NADPH [RHEA:22812]
